A KEGG organism pathway
Organism: Starkeya sp. ORNL1 (Prokaryotes > Bacteria > Alphaproteobacteria > Starkeya)
Derived from the reference map by orthology, which does not show that the pathway is active here.

Genes
* dnaQ (G3545_18715): DNA polymerase III subunit epsilon [K02342; EC 2.7.7.7]
* dnaE (G3545_03795): DNA polymerase III subunit alpha [K02337; EC 2.7.7.7]
* G3545_17515: DNA polymerase III subunit gamma/tau [K02343; EC 2.7.7.7]
* G3545_03435: DNA polymerase III subunit delta' [K02341; EC 2.7.7.7]
* G3545_18795: DNA polymerase III subunit delta [K02340; EC 2.7.7.7]
* G3545_06315: DNA polymerase III subunit chi [K02339; EC 2.7.7.7]
* G3545_12560: DNA polymerase III subunit beta [K02338; EC 2.7.7.7]
* G3545_06435: replicative DNA helicase [K02314; EC 5.6.2.3]
* G3545_00005: DNA primase [K02316; EC 2.7.7.101]
* ssb (G3545_02975): single-stranded DNA-binding protein [K03111]
* rnhA (G3545_24160): ribonuclease HI [K03469; EC 3.1.26.4]
* G3545_12405: ribonuclease HII [K03470; EC 3.1.26.4]
* polA (G3545_18045): DNA polymerase I [K02335; EC 2.7.7.7]
* ligA (G3545_23950): NAD-dependent DNA ligase LigA [K01972; EC 6.5.1.2]

Name of this pathway: DNA replication - Starkeya sp. ORNL1
KEGG pathway star03030
Class: Genetic Information Processing > Replication and repair

A complex network of interacting proteins and enzymes is required for DNA replication. Generally, DNA replication follows a multistep enzymatic pathway. At the DNA replication fork, a DNA helicase (DnaB or MCM complex) precedes the DNA synthetic machinery and unwinds the duplex parental DNA in cooperation with the SSB or RPA. On the leading strand, replication occurs continuously in a 5 to 3 direction, whereas on the lagging strand, DNA replication occurs discontinuously by synthesis and joining of short Okazaki fragments. In prokaryotes, the leading strand replication apparatus consists of a DNA polymerase (pol III core), a sliding clamp (beta), and a clamp loader (gamma delta complex). The DNA primase (DnaG) is needed to form RNA primers. Normally, during replication of the lagging-strand DNA template, an RNA primer is removed either by an RNase H or by the 5 to 3 exonuclease activity of DNA pol I, and the DNA ligase joins the Okazaki fragments. In eukaryotes, three DNA polymerases (alpha, delta, and epsilon) have been identified. DNA primase forms a permanent complex with DNA polymerase alpha. PCNA and RFC function as a clamp and a clamp loader. FEN 1 and RNase H1 remove the RNA from the Okazaki fragments and DNA ligase I joins the DNA.
